MapMan bin: Amino acid metabolism > biosynthesis > glutamate family > glutamate-derived amino acids > proline > main pathway > pyrroline-5-carboxylate synthetase
Species: Spirodela polyrhiza
Database: MapMan bin assignment (PLAZA 5.0)
Identifier: 4.1.1.1.4.1.1
Parent bin: Amino acid metabolism > biosynthesis > glutamate family > glutamate-derived amino acids > proline > main pathway

Genes assigned to this bin (1):
- Spipo6G0074800
